Oxidative phosphorylation in Qipengyuania gaetbuli

Class: Energy metabolism. Proteins placed by automatic annotation (unreviewed entries).

Member: cytochrome-c oxidase (EC 7.1.1.9). Genes: ctaD (GRI42_07385, A0A844XZL7), ccoN (GRI42_05860, A0A844XZS3)
  4 Fe(II)-[cytochrome c] + O2 + 8 H(+)(in) = 4 Fe(III)-[cytochrome c] + 2 H2O + 4 H(+)(out) [RHEA:11436]
Other members. Genes: ccoP (GRI42_05875, A0A844Y149)
